CTP biosynthesis via salvage pathway in Tenacibaculum pelagium

Class: Pyrimidine metabolism. Proteins placed by automatic annotation (unreviewed entries).

Sub-pathway: CTP from cytidine
Step 1 of 3: uridine/cytidine kinase (EC 2.7.1.48). Genes: udk (H3Z83_07330, A0A839AQA3)
  cytidine + ATP = CMP + ADP + H(+) [RHEA:24674]
  uridine + ATP = UMP + ADP + H(+) [RHEA:16825]
